Regulon: C.cajan_43373 targets
Species: Cajanus cajan
Database: PlantRegMap
Method: promoter motif matches that lie in conserved elements or pass the FunTFBS conservation filter

Targets with a functional binding site (FunTFBS) (55):
C.cajan_00295 C.cajan_01304 C.cajan_01661 C.cajan_03113 C.cajan_04004 C.cajan_04790 C.cajan_05061 C.cajan_05618 C.cajan_05959 C.cajan_06991 C.cajan_07682 C.cajan_08097 C.cajan_08873 C.cajan_09033 C.cajan_09160 C.cajan_09904 C.cajan_09968 C.cajan_10714 C.cajan_11047 C.cajan_11082 C.cajan_12183 C.cajan_13028 C.cajan_14056 C.cajan_14761 C.cajan_15157
C.cajan_15595 C.cajan_15921 C.cajan_16301 C.cajan_16722 C.cajan_16915 C.cajan_19451 C.cajan_20169 C.cajan_21451 C.cajan_22902 C.cajan_23962 C.cajan_24675 C.cajan_24676 C.cajan_25129 C.cajan_26764 C.cajan_27074 C.cajan_27397 C.cajan_27454 C.cajan_27922 C.cajan_30261 C.cajan_30893 C.cajan_32362 C.cajan_32991 C.cajan_33568 C.cajan_37213 C.cajan_38151
C.cajan_38337 C.cajan_42086 C.cajan_43277 C.cajan_43475 C.cajan_43651

Targets with a motif in a conserved element (112):
C.cajan_06280, C.cajan_08009, C.cajan_30068, C.cajan_00921, C.cajan_20954, C.cajan_09541, C.cajan_47612, C.cajan_03397, C.cajan_02593, C.cajan_17073, C.cajan_44178, C.cajan_04108, C.cajan_47902, C.cajan_22297, C.cajan_19559, C.cajan_17244, C.cajan_07837, C.cajan_04014, C.cajan_21368, C.cajan_04305, C.cajan_04071, C.cajan_25827, C.cajan_07321, C.cajan_02975, C.cajan_45710,
C.cajan_06829, C.cajan_35881, C.cajan_45444, C.cajan_16456, C.cajan_03616, C.cajan_14597, C.cajan_13392, C.cajan_06115, C.cajan_31323, C.cajan_05977, C.cajan_17180, C.cajan_29197, C.cajan_26653, C.cajan_09698, C.cajan_00477, C.cajan_11895, C.cajan_20461, C.cajan_45642, C.cajan_07368, C.cajan_16934, C.cajan_13828, C.cajan_23058, C.cajan_04703, C.cajan_17245, C.cajan_15980,
C.cajan_39839, C.cajan_27001, C.cajan_41412, C.cajan_02961, C.cajan_27719, C.cajan_28567, C.cajan_41812, C.cajan_02100, C.cajan_29154, C.cajan_38486, C.cajan_21105, C.cajan_29959, C.cajan_41560, C.cajan_24020, C.cajan_27668, C.cajan_13423, C.cajan_24281, C.cajan_01056, C.cajan_13566, C.cajan_20859, C.cajan_42066, C.cajan_26929, C.cajan_19163, C.cajan_13225, C.cajan_36127,
C.cajan_17178, C.cajan_35494, C.cajan_18581, C.cajan_15553, C.cajan_36067, C.cajan_32506, C.cajan_31006, C.cajan_41559, C.cajan_28073, C.cajan_23990, C.cajan_12391, C.cajan_13511, C.cajan_28794, C.cajan_16056, C.cajan_18544, C.cajan_00576, C.cajan_26830, C.cajan_09343, C.cajan_27487, C.cajan_08202, C.cajan_35797, C.cajan_17299, C.cajan_20131, C.cajan_22737, C.cajan_18274,
C.cajan_25460, C.cajan_06186, C.cajan_32924, C.cajan_17166, C.cajan_05280, C.cajan_08059, C.cajan_27595, C.cajan_07296, C.cajan_24714, C.cajan_32950, C.cajan_36398, C.cajan_33704
